Pentose and glucuronate interconversions - Candidatus Syntrophocurvum alkaliphilum
KEGG pathway salq00040
Organism: Candidatus Syntrophocurvum alkaliphilum (Prokaryotes > Bacteria > Clostridia > Syntrophocurvum)
Derived from the reference map by orthology, which does not show that the pathway is active here.
Class: Metabolism > Carbohydrate metabolism

[Reactions]
* Xylitol <=> D-Xylulose. Xylitol + NAD+ <=> D-Xylulose + NADH + H+ (R01896, EC 1.1.1.14). Catalysed by L-iditol 2-dehydrogenase: SYNTR_0866.
* D-Ribulose 5-phosphate <=> D-Xylulose 5-phosphate (R01529, EC 5.1.3.1). Catalysed by ribulose-phosphate 3-epimerase: SYNTR_1016.
